EMBL GEMs Rhodobacter vinaykumarii DSM 18714: Valine, leucine and isoleucine degradation
Organism: Rhodobacter vinaykumarii DSM 18714
3 reactions and 2 genes.
The model file names no subsystems; reactions are grouped by the subsystem or pathway that their identifiers have in BiGG, VMH, KEGG or MetaCyc, so a group may be only a fragment of its pathway.

- H2O + Trans-2-Methylbut-2-enoyl-CoA ⇌ (S)-3-Hydroxy-2-methylbutyryl-CoA in the cytosol. 2 Methylprop 2 enoyl CoA  2 Methylbut 2 enoyl CoA (EC 4.2.1.17), encoded by WP_076366600.1.
- NAD+ + (S)-3-Hydroxy-2-methylbutyryl-CoA ⇌ H+ + NADH + 2-Methyl-3-acetoacetyl-CoA in the cytosol. 3 hydroxyacyl CoA dehydrogenase  2 Methylacetoacetyl CoA (EC 1.1.1.35), no gene assigned.
- CoA + 2-Methyl-3-acetoacetyl-CoA → Acetyl-CoA + Propanoyl-CoA in the cytosol. 2-Methylacetyl-CoA thiolase (EC 2.3.1.9), encoded by WP_076363872.1.

Genes: WP_076366600.1, WP_076363872.1